Organism: Ligilactobacillus aviarius. Proteins placed by automatic annotation (unreviewed entries).

Sub-pathway: 5-phospho-alpha-D-ribose 1-diphosphate from D-ribose 5-phosphate (route I)
Step 1 of 1: ribose-phosphate diphosphokinase (EC 2.7.6.1). Genes: prsA (LAV01_15490, A0A179CKN6), prsA (LAV01_09470, A0A510WVV2)
  D-ribose 5-phosphate + ATP = 5-phospho-alpha-D-ribose 1-diphosphate + AMP + H(+) [RHEA:15609]

Pathway: 5-phospho-alpha-D-ribose 1-diphosphate biosynthesis (metabolic intermediate biosynthesis) in Ligilactobacillus aviarius.
